Organism: Asticcacaulis excentricus CB 48 CS 48, genome GCF_000175215.2 (Alphaproteobacteria); 9 of 9 orthologous groups of one pathway present.

- LpxA, Acyl-[acyl carrier protein]--UDP-N-acetylglucosamine O-acyltransferase (COG1043; EC 2.3.1.129): ASTEX_RS14175 (WP_013480317.1, 261 aa)
  a (3R)-hydroxyacyl-[ACP] + UDP-N-acetyl-alpha-D-glucosamine = a UDP-3-O-[(3R)-3-hydroxyacyl]-N-acetyl-alpha-D-glucosamine + holo-[ACP]
- LpxC, UDP-3-O-acyl-N-acetylglucosamine deacetylase (COG0774; EC 3.5.1.108): ASTEX_RS08305 (WP_013479167.1, 297 aa)
  a UDP-3-O-[(3R)-3-hydroxyacyl]-N-acetyl-alpha-D-glucosamine + H2O = a UDP-3-O-[(3R)-3-hydroxyacyl]-alpha-D-glucosamine + acetate
- LpxD, UDP-3-O-[3-hydroxymyristoyl] glucosamine N-acyltransferase (COG1044; EC 2.3.1.191): ASTEX_RS14165 (WP_013480315.1, 337 aa)
  a UDP-3-O-[(3R)-3-hydroxyacyl]-alpha-D-glucosamine + a (3R)-hydroxyacyl-[ACP] = a UDP-2-N,3-O-bis[(3R)-3-hydroxyacyl]-alpha-D-glucosamine + holo-[ACP] + H(+)
- LpxB, Lipid A disaccharide synthetase (COG0763; EC 2.4.1.182): ASTEX_RS14185 (WP_013480319.1, 393 aa)
  a lipid X + a UDP-2-N,3-O-bis[(3R)-3-hydroxyacyl]-alpha-D-glucosamine = a lipid A disaccharide + UDP + H(+)
- LpxK, Tetraacyldisaccharide-1-P 4'-kinase (Lipid A 4'-kinase) (COG1663; EC 2.7.1.130): ASTEX_RS17445 (WP_013480957.1, 347 aa)
  a lipid A disaccharide + ATP = a lipid IVA + ADP + H(+)
- KdsA, 3-deoxy-D-manno-octulosonic acid (KDO) 8-phosphate synthase (COG2877; EC 2.5.1.55): ASTEX_RS11280 (WP_013479768.1, 286 aa)
  D-arabinose 5-phosphate + phosphoenolpyruvate + H2O = 3-deoxy-alpha-D-manno-2-octulosonate-8-phosphate + phosphate
- KdsB, CMP-2-keto-3-deoxyoctulosonic acid synthetase (COG1212; EC 2.7.7.38): ASTEX_RS11275 (WP_013479767.1, 243 aa)
  3-deoxy-alpha-D-manno-oct-2-ulosonate + CTP = CMP-3-deoxy-beta-D-manno-octulosonate + diphosphate
- KdtA, 3-deoxy-D-manno-octulosonic-acid transferase (COG1519; EC 2.4.99.12;EC 2.4.99.13): ASTEX_RS17450 (WP_013480958.1, 445 aa)
  a lipid IVA + CMP-3-deoxy-beta-D-manno-octulosonate = an alpha-Kdo-(2->6)-lipid IVA + CMP + H(+); an alpha-Kdo-(2->6)-lipid IVA + CMP-3-deoxy-beta-D-manno-octulosonate = an alpha-Kdo-(2->4)-alpha-Kdo-(2->6)-lipid IVA + CMP + H(+)
- LpxP, Palmitoleoyl-ACP: Kdo2-lipid-IV acyltransferase (COG1560; EC 2.3.1.242): ASTEX_RS14345 (WP_013480349.1, 308 aa)
  (9Z)-hexadecenoyl-[ACP] + alpha-Kdo-(2->4)-alpha-Kdo-(2->6)-lipid IVA (E. coli) = (9Z)-hexadecenoyl-(Kdo)2-lipid IVA (E. coli) + holo-[ACP]

Pathway or system: Lipid A biosynthesis.
